# Solute transport > carrier-mediated transport > MFS superfamily > sugar transporter (SUT/SUC)

Organism: Lotus japonicus
Source: MapMan bin assignment (PLAZA 5.0)

Genes assigned to this bin (12):
- Lj5g0023957
- Lj2g0016811
- Lj2g0014784
- Lj1g0021399
- Lj6g0019894
- Lj5g0015734
- Lj5g0006816
- Lj4g0012235
- Lj5g0028064
- Lj6g0000263
- LjContig00408g0005246
- Lj1g0002965

Identifier: 24.2.2.4
Parent bin: Solute transport > carrier-mediated transport > MFS superfamily
